Pathway: Terpenoid backbone biosynthesis - Neisseria wadsworthii
KEGG pathway nwd00900
Organism: Neisseria wadsworthii (Prokaryotes > Bacteria > Betaproteobacteria > Neisseria)
Genes are placed on KEGG's reference pathway by orthology. The organism may not use every step.
Class: Metabolism > Metabolism of terpenoids and polyketides

Terpenoids, also known as isoprenoids, are a large class of natural products consisting of isoprene (C5) units. There are two biosynthetic pathways, the mevalonate pathway and the non-mevalonate pathway or the MEP/DOXP pathway, for the terpenoid building blocks: isopentenyl diphosphate (IPP) and dimethylallyl diphosphate (DMAPP). The action of prenyltransferases then generates higher-order building blocks: geranyl diphosphate (GPP), farsenyl diphosphate (FPP), and geranylgeranyl diphosphate (GGPP), which are the precursors of monoterpenoids (C10), sesquiterpenoids (C15), and diterpenoids (C20), respectively. Condensation of these building blocks gives rise to the precursors of sterols (C30) and carotenoids (C40). The MEP/DOXP pathway is absent in higher animals and fungi, but in green plants the MEP/DOXP and mevalonate pathways co-exist in separate cellular compartments. The MEP/DOXP pathway, operating in the plastids, is responsible for the formation of essential oil monoterpenes and linalyl acetate, some sesquiterpenes, diterpenes, and carotenoids and phytol. The mevalonate pathway, operating in the cytosol, gives rise to triterpenes, sterols, and most sesquiterpenes.

C5 isoprenoid biosynthesis, non-mevalonate pathway (module M00096, partly present):
1) D-Glyceraldehyde 3-phosphate + Pyruvate <=> 1-Deoxy-D-xylulose 5-phosphate. Pyruvate + D-Glyceraldehyde 3-phosphate <=> 1-Deoxy-D-xylulose 5-phosphate + CO2 (R05636, EC 2.2.1.7). Catalysed by 1-deoxy-D-xylulose-5-phosphate synthase: dxs (H3L96_05465).
2) 1-Deoxy-D-xylulose 5-phosphate => 2-C-Methyl-D-erythritol 4-phosphate. 2-C-Methyl-D-erythritol 4-phosphate + NADP+ <=> 1-Deoxy-D-xylulose 5-phosphate + NADPH + H+ (R05688, EC 1.1.1.267). Catalysed by 1-deoxy-D-xylulose-5-phosphate reductoisomerase: H3L96_01370.
3) 2-C-Methyl-D-erythritol 4-phosphate => 4-(Cytidine 5'-diphospho)-2-C-methyl-D-erythritol. 2-C-Methyl-D-erythritol 4-phosphate + CTP <=> 4-(Cytidine 5'-diphospho)-2-C-methyl-D-erythritol + Diphosphate (R05633, EC 2.7.7.60). Catalysed by 2-C-methyl-D-erythritol 4-phosphate cytidylyltransferase: H3L96_11910.
4) 4-(Cytidine 5'-diphospho)-2-C-methyl-D-erythritol => 2-Phospho-4-(cytidine 5'-diphospho)-2-C-methyl-D-erythritol. 4-(Cytidine 5'-diphospho)-2-C-methyl-D-erythritol + ATP <=> 2-Phospho-4-(cytidine 5'-diphospho)-2-C-methyl-D-erythritol + ADP (R05634, EC 2.7.1.148). Catalysed by 4-diphosphocytidyl-2-C-methyl-D-erythritol kinase: ispE (H3L96_00935).
5) 2-Phospho-4-(cytidine 5'-diphospho)-2-C-methyl-D-erythritol => 2-C-Methyl-D-erythritol 2,4-cyclodiphosphate. 2-Phospho-4-(cytidine 5'-diphospho)-2-C-methyl-D-erythritol <=> 2-C-Methyl-D-erythritol 2,4-cyclodiphosphate + CMP (R05637, EC 4.6.1.12). Catalysed by 2-C-methyl-D-erythritol 2,4-cyclodiphosphate synthase: H3L96_11905.
6) 2-C-Methyl-D-erythritol 2,4-cyclodiphosphate => 1-Hydroxy-2-methyl-2-butenyl 4-diphosphate. 2-C-Methyl-D-erythritol 2,4-cyclodiphosphate + 2 Reduced ferredoxin <=> 1-Hydroxy-2-methyl-2-butenyl 4-diphosphate + H2O + 2 Oxidized ferredoxin (R08689, EC 1.17.7.1). Catalysed by (E)-4-hydroxy-3-methylbut-2-enyl-diphosphate synthase: ispG (H3L96_10870). Alternatively: 1-Hydroxy-2-methyl-2-butenyl 4-diphosphate + H2O + Oxidized flavodoxin <=> 2-C-Methyl-D-erythritol 2,4-cyclodiphosphate + Reduced flavodoxin (R10859, EC 1.17.7.3). Catalysed by (E)-4-hydroxy-3-methylbut-2-enyl-diphosphate synthase: ispG.
7) 1-Hydroxy-2-methyl-2-butenyl 4-diphosphate => Isopentenyl diphosphate. 1-Hydroxy-2-methyl-2-butenyl 4-diphosphate + 2 Reduced ferredoxin + 2 H+ <=> Isopentenyl diphosphate + 2 Oxidized ferredoxin + H2O (R05884, EC 1.17.7.4). Catalysed by 4-hydroxy-3-methylbut-2-en-1-yl diphosphate reductase: ispH (H3L96_06375).
8) Isopentenyl diphosphate <=> Dimethylallyl diphosphate. Reaction R01123. No gene is listed for this step.

C10-C20 isoprenoid biosynthesis, bacteria (module M00364, partly present):
1) Dimethylallyl diphosphate + Isopentenyl diphosphate => Geranyl diphosphate. Dimethylallyl diphosphate + Isopentenyl diphosphate <=> Diphosphate + Geranyl diphosphate (R01658, EC 2.5.1.1). Catalysed by farnesyl diphosphate synthase: H3L96_02980.
2) Geranyl diphosphate + Isopentenyl diphosphate => trans,trans-Farnesyl diphosphate. Geranyl diphosphate + Isopentenyl diphosphate <=> Diphosphate + trans,trans-Farnesyl diphosphate (R02003, EC 2.5.1.10). Catalysed by farnesyl diphosphate synthase: H3L96_02980.
3) trans,trans-Farnesyl diphosphate + Isopentenyl diphosphate => Geranylgeranyl diphosphate. Reaction R02061. No gene is listed for this step.

Further reactions:
- Acetyl-CoA <=> Acetoacetyl-CoA. 2 Acetyl-CoA <=> CoA + Acetoacetyl-CoA (R00238, EC 2.3.1.9). Catalysed by acetyl-CoA C-acetyltransferase: H3L96_09620.
- trans-Anhydromevalonate 5-phosphate => Isopentenyl phosphate. trans-Anhydromevalonate 5-phosphate <=> Isopentenyl phosphate + CO2 (R12895, EC 4.1.1.126). Catalysed by flavin prenyltransferase: H3L96_07320.
- 1-Hydroxy-2-methyl-2-butenyl 4-diphosphate => Dimethylallyl diphosphate. Dimethylallyl diphosphate + 2 Oxidized ferredoxin + H2O <=> 1-Hydroxy-2-methyl-2-butenyl 4-diphosphate + 2 Reduced ferredoxin + 2 H+ (R08210, EC 1.17.7.4). Catalysed by 4-hydroxy-3-methylbut-2-en-1-yl diphosphate reductase: ispH.
- trans,trans-Farnesyl diphosphate => di-trans,poly-cis-Undecaprenyl diphosphate. trans,trans-Farnesyl diphosphate + 8 Isopentenyl diphosphate <=> di-trans,poly-cis-Undecaprenyl diphosphate + 8 Diphosphate (R06447, EC 2.5.1.31). Catalysed by undecaprenyl diphosphate synthase: H3L96_01360.
- trans,trans-Farnesyl diphosphate => all-trans-Octaprenyl diphosphate. trans,trans-Farnesyl diphosphate + 5 Isopentenyl diphosphate <=> all-trans-Octaprenyl diphosphate + 5 Diphosphate (R09248, EC 2.5.1.90). Catalysed by octaprenyl-diphosphate synthase: H3L96_01725.

Compounds on the reference map, across all species:
Pyruvate; Acetyl-CoA; D-Glyceraldehyde 3-phosphate; Isopentenyl diphosphate; Dimethylallyl diphosphate; Acetoacetyl-CoA; Geranyl diphosphate; Geranylgeranyl diphosphate; (S)-3-Hydroxy-3-methylglutaryl-CoA; (R)-Mevalonate; trans,trans-Farnesyl diphosphate; (R)-5-Phosphomevalonate; (2E,6E)-Farnesol; (R)-5-Diphosphomevalonate; all-trans-Hexaprenyl diphosphate; cis-1,4-Polyisoprene; 2-trans,6-trans-Farnesal; all-trans-Nonaprenyl diphosphate; all-trans-Octaprenyl diphosphate; all-trans-Heptaprenyl diphosphate; all-trans-Pentaprenyl diphosphate; Protein C-terminal S-farnesyl-L-cysteine; di-trans,poly-cis-Undecaprenyl diphosphate; Protein C-terminal S-farnesyl-L-cysteine methyl ester; Phytyl diphosphate; ditrans,polycis-Polyprenyl diphosphate; Polyprenol; 2-C-Methyl-D-erythritol 4-phosphate; 4-(Cytidine 5'-diphospho)-2-C-methyl-D-erythritol; 2-Phospho-4-(cytidine 5'-diphospho)-2-C-methyl-D-erythritol; 1-Deoxy-D-xylulose 5-phosphate; 2-C-Methyl-D-erythritol 2,4-cyclodiphosphate; 1-Hydroxy-2-methyl-2-butenyl 4-diphosphate; Isoprene; 2-cis,6-trans-Farnesyl diphosphate; all-trans-Decaprenyl diphosphate; trans,octacis-Decaprenyl diphosphate; Farnesylcysteine; 2-cis,6-cis-Farnesyl diphosphate; tritrans,heptacis-Undecaprenyl diphosphate; trans,polycis-Polyprenyl diphosphate; S-Farnesyl protein; trans,trans-Farnesyl phosphate; Isopentenyl phosphate; (R)-Mevalonate 3-phosphate; (R)-Mevalonate 3,5-bisphosphate; trans-Anhydromevalonate 5-phosphate

Related pathways:
- Glycolysis / Gluconeogenesis; Ubiquinone and other terpenoid-quinone biosynthesis; Cysteine and methionine metabolism; Carotenoid biosynthesis
